L-lysine degradation via saccharopine pathway in Marinobacter halophilus

Class: Amino-acid degradation. Proteins placed by automatic annotation (unreviewed entries).

Sub-pathway: glutaryl-CoA from L-lysine
Step 6 of 6: dihydrolipoyllysine-residue succinyltransferase (EC 2.3.1.61). Genes: C7H08_05035 (A0A2T1KHE1)
  N(6)-[(R)-dihydrolipoyl]-L-lysyl-[protein] + succinyl-CoA = N(6)-[(R)-S(8)-succinyldihydrolipoyl]-L-lysyl-[protein] + CoA [RHEA:15213]
